Terpenoid backbone biosynthesis in Alcaligenes faecalis subsp faecalis NBRC 13111
Subsystem of AGORA2 Alcaligenes faecalis subsp faecalis NBRC 13111, a genome-scale metabolic model of Alcaligenes faecalis subsp faecalis NBRC 13111, version 2.01. It holds 17 reactions and 11 genes.

1. 1-deoxy-D-xylulose 5-phosphate synthase, EC 4.1.3.37
   Glyceraldehyde 3-phosphate + H+ + Pyruvate -> CO2 + 1-deoxy-D-xylulose 5-phosphate  (cytosol)
   Genes: g.239717.CDS.1818
   MetaNetX MNXR55306

2. 1-deoxy-D-xylulose reductoisomerase, reversible, EC 1.1.1.267
   1-deoxy-D-xylulose 5-phosphate + H+ + NADPH <-> 2-C-methyl-D-erythritol 4-phosphate + NADP+  (cytosol)
   Genes: g.239717.CDS.828
   MetaNetX MNXR1818

3. 2-C-methyl-D-erythritol 4-phosphate cytidylyltransferase, EC 2.7.7.60
   2-C-methyl-D-erythritol 4-phosphate + CTP + H+ -> 4-(cytidine 5-diphospho)-2-C-methyl-D-erythritol + Diphosphate  (cytosol)
   Genes: g.239717.CDS.1183
   MetaNetX MNXR69431

4. 4-(cytidine 5-diphospho)-2-C-methyl-D-erythritol kinase, EC 2.7.1.148
   4-(cytidine 5-diphospho)-2-C-methyl-D-erythritol + ATP -> 2-phospho-4-(cytidine 5-diphospho)-2-C-methyl-D-erythritol + ADP + H+  (cytosol)
   Genes: g.239717.CDS.1906
   MetaNetX MNXR1102

5. 2-C-methyl-D-erythritol 2,4-cyclodiphosphate synthase, EC 4.6.1.12
   2-phospho-4-(cytidine 5-diphospho)-2-C-methyl-D-erythritol -> 2-C-methyl-D-erythritol 2,4-cyclodiphosphate + CMP  (cytosol)
   Genes: g.239717.CDS.1064 or g.239717.CDS.3219
   MetaNetX MNXR3474

6. 2C-methyl-D-erythritol 2,4 cyclodiphosphate dehydratase, EC 1.17.7.1
   2-C-methyl-D-erythritol 2,4-cyclodiphosphate + NADH -> 1-hydroxy-2-methyl-2-(E)-butenyl 4-diphosphate + H2O + NAD+  (cytosol)
   Genes: g.239717.CDS.581
   MetaNetX MNXR55700

7. 1-hydroxy-2-methyl-2-(E)-butenyl 4-diphosphate reductase (dmpp), EC 1.17.1.2
   1-hydroxy-2-methyl-2-(E)-butenyl 4-diphosphate + H+ + NADH -> Dimethylallyl diphosphate + H2O + NAD+  (cytosol)
   Genes: g.239717.CDS.748
   MetaNetX MNXR68731

8. 4-hydroxy-3-methylbut-2-enyl diphosphate reductase (NADP), reversible, EC 1.17.1.2
   1-hydroxy-2-methyl-2-(E)-butenyl 4-diphosphate + H+ + NADPH <-> Dimethylallyl diphosphate + H2O + NADP+  (cytosol)
   Genes: g.239717.CDS.748
   MetaNetX MNXR71767

9. 1-hydroxy-2-methyl-2-(E)-butenyl 4-diphosphate reductase (ipdp), EC 1.17.1.2
   1-hydroxy-2-methyl-2-(E)-butenyl 4-diphosphate + H+ + NADH -> H2O + Isopentenyl diphosphate + NAD+  (cytosol)
   Genes: g.239717.CDS.748
   MetaNetX MNXR55660

10. geranylgeranyltranstransferase, EC 2.5.1.81
   2-trans,6-trans,10-trans-geranylgeranyl diphosphate(3-) + Isopentenyl diphosphate -> all-trans-Pentaprenyl diphosphate + Diphosphate  (cytosol)
   Genes: g.239717.CDS.1647
   MetaNetX MNXR71442

11. trans-pentaprenyltranstransferase, EC 2.5.1.90
   Isopentenyl diphosphate + all-trans-Pentaprenyl diphosphate -> all-trans-Hexaprenyl diphosphate + Diphosphate  (cytosol)
   Genes: g.239717.CDS.1647
   MetaNetX MNXR74519

12. trans-hexaprenyltranstransferase, EC 2.5.1.30
   all-trans-Hexaprenyl diphosphate + Isopentenyl diphosphate -> all-trans-Heptaprenyl diphosphate + Diphosphate  (cytosol)
   Genes: g.239717.CDS.1647
   MetaNetX MNXR69238

13. all-trans-Heptaprenyltransferase, EC 2.5.1.90
   all-trans-Heptaprenyl diphosphate + Isopentenyl diphosphate -> all-trans-Octaprenyl diphosphate + Diphosphate  (cytosol)
   Genes: g.239717.CDS.1647
   MetaNetX MNXR74518

14. isopentenyl-diphosphateNAD(P)+ oxidoreductase, EC 1.17.1.2
   1-hydroxy-2-methyl-2-(E)-butenyl 4-diphosphate + H+ + NADPH -> H2O + Isopentenyl diphosphate + NADP+  (cytosol)
   Genes: g.239717.CDS.748
   MetaNetX MNXR57060

15. geranylgeranyltransferase, EC 2.5.1.32
   2 2-trans,6-trans,10-trans-geranylgeranyl diphosphate(3-) <-> Prephytoene diphosphate + Diphosphate  (cytosol)
   Genes: g.239717.CDS.1681 or g.239717.CDS.1564
   MetaNetX MNXR71200

16. geranylgeranyltransferase, EC 2.5.1.32
   Prephytoene diphosphate <-> Phytoene + Diphosphate  (cytosol)
   Genes: g.239717.CDS.1564 or g.239717.CDS.1681
   MetaNetX MNXR8603

17. geranylgeranyltransferase, EC 2.5.1.32
   Prephytoene diphosphate <-> 15-cis-Phytoene + Diphosphate  (cytosol)
   Genes: g.239717.CDS.1564 or g.239717.CDS.1681
   MetaNetX MNXR15602

Genes: g.239717.CDS.1906, g.239717.CDS.748, g.239717.CDS.828, g.239717.CDS.1818, g.239717.CDS.1681, g.239717.CDS.1564, g.239717.CDS.1647, g.239717.CDS.581, g.239717.CDS.1064, g.239717.CDS.3219, g.239717.CDS.1183